MapMan bin: Coenzyme metabolism > NAD/NADP biosynthesis > de-novo pathway > quinolinate synthase
Species: Beta vulgaris
Database: MapMan bin assignment (PLAZA 5.0)
Identifier: 7.9.1.2
Parent bin: Coenzyme metabolism > NAD/NADP biosynthesis > de-novo pathway

Genes assigned to this bin (1):
- EL10Ac7g17990
